# Protein biosynthesis > organelle machinery > translation elongation > elongation factor (EF-G)

Organism: Glycine max
Source: MapMan bin assignment (MapMan store resource 533)

Genes assigned to this bin (4):
FUSA1, FUSA2, glyma.01g075400, glyma.u016100

Identifier: 17.6.4.3
Parent bin: Protein biosynthesis > organelle machinery > translation elongation
